Regulon: OGLUM03G39650 targets
Species: Oryza glumaepatula
Database: PlantRegMap
Method: promoter scan with the factor's binding motif, no further support

Genes with the motif in their promoter (1659):
OGLUM06G27410 OGLUM06G12520 OGLUM02G09190 OGLUM06G16890 OGLUM02G05760 OGLUM07G20370 OGLUM04G13590 OGLUM05G01360 OGLUM06G02430 OGLUM07G03270 OGLUM08G25100 OGLUM04G04160 OGLUM06G07590 OGLUM09G01150 OGLUM02G26960 OGLUM12G17500 OGLUM07G00750 OGLUM03G11260 OGLUM01G35480 OGLUM06G06830 OGLUM09G04760 OGLUM05G05250 OGLUM07G25040 OGLUM01G39600 EPlOGLuG00000003164
OGLUM05G23270 OGLUM12G16450 OGLUM01G08890 OGLUM11G11070 OGLUM02G07560 OGLUM04G25640 OGLUM06G03200 OGLUM03G33690 OGLUM06G08880 OGLUM02G15230 OGLUM02G37940 OGLUM07G22920 OGLUM09G05970 OGLUM08G16380 OGLUM09G20990 EPlOGLuG00000000765 OGLUM04G25490 OGLUM04G27760 EPlOGLuG00000001544 OGLUM09G18320 OGLUM08G04930 OGLUM06G27110 OGLUM04G21520 EPlOGLuG00000003237 OGLUM01G03270
OGLUM05G23350 OGLUM01G20080 OGLUM08G22320 OGLUM04G26630 OGLUM12G20600 OGLUM04G23390 OGLUM03G32200 EPlOGLuG00000000995 OGLUM02G08250 OGLUM06G07620 OGLUM02G21310 OGLUM06G13460 OGLUM07G07320 OGLUM11G19230 OGLUM06G07390 OGLUM11G18420 OGLUM03G11510 OGLUM06G00500 OGLUM04G30780 OGLUM12G10410 OGLUM06G24360 OGLUM09G09370 OGLUM01G09840 OGLUM06G16510 OGLUM02G22870
OGLUM02G20990 EPlOGLuG00000002954 OGLUM06G17050 OGLUM03G03030 OGLUM11G13420 OGLUM05G25260 OGLUM03G11130 OGLUM12G18340 OGLUM06G08840 OGLUM02G38030 OGLUM12G09990 OGLUM03G27120 OGLUM03G40270 OGLUM07G02710 OGLUM01G25720 EPlOGLuG00000002833 EPlOGLuG00000000213 EPlOGLuG00000002226 OGLUM05G04190 OGLUM01G37150 OGLUM01G46550 OGLUM01G44700 OGLUM09G17880 OGLUM03G07980 OGLUM03G41280
EPlOGLuG00000003260 OGLUM07G11950 OGLUM03G10910 OGLUM06G02700 OGLUM06G29260 OGLUM08G18200 OGLUM06G26930 OGLUM06G03230 OGLUM05G22830 OGLUM04G14150 OGLUM02G13640 EPlOGLuG00000002884 OGLUM11G12490 OGLUM11G11850 OGLUM05G12710 OGLUM02G29380 OGLUM06G04770 EPlOGLuG00000001259 OGLUM05G12420 OGLUM01G11340 OGLUM12G00130 OGLUM08G06310 OGLUM07G19590 OGLUM07G11110 OGLUM01G37400
OGLUM02G01010 OGLUM03G12890 OGLUM02G15440 OGLUM08G06340 OGLUM05G01260 OGLUM11G10000 OGLUM01G06640 OGLUM07G06870 OGLUM11G12890 OGLUM11G16260 OGLUM06G08640 EPlOGLuG00000000425 EPlOGLuG00000003252 EPlOGLuG00000002974 OGLUM04G01760 OGLUM11G08350 OGLUM02G35770 OGLUM12G12550 OGLUM10G18830 OGLUM12G19280 OGLUM05G20470 OGLUM08G06120 OGLUM01G19700 OGLUM02G05160 OGLUM12G19530
OGLUM12G11810 OGLUM01G01700 OGLUM06G14480 OGLUM07G24970 OGLUM08G06000 OGLUM05G15680 OGLUM06G28270 OGLUM01G28180 OGLUM08G10520 EPlOGLuG00000000581 OGLUM09G02750 OGLUM04G05490 OGLUM05G16290 OGLUM02G06560 OGLUM12G06130 OGLUM02G30000 OGLUM08G19710 OGLUM07G08670 OGLUM01G18160 OGLUM04G01140 OGLUM03G04600 OGLUM05G22570 OGLUM05G18450 OGLUM10G04000 OGLUM04G27630
OGLUM03G38030 OGLUM01G07380 OGLUM10G10280 OGLUM03G05430 OGLUM08G23550 OGLUM01G36640 OGLUM04G17530 OGLUM12G07270 OGLUM01G21940 OGLUM01G18010 OGLUM05G09850 OGLUM12G05370 OGLUM01G03060 OGLUM02G38070 OGLUM06G00420 OGLUM04G28420 OGLUM01G46640 OGLUM05G29740 OGLUM08G10110 OGLUM01G14990 OGLUM11G07270 OGLUM09G18710 OGLUM04G11700 OGLUM03G17180 OGLUM08G09490
OGLUM06G18270 OGLUM03G00890 OGLUM05G11400 OGLUM09G09720 OGLUM07G13180 OGLUM06G05430 OGLUM04G26520 OGLUM07G02180 OGLUM06G17600 OGLUM02G01960 OGLUM03G40570 OGLUM03G23900 OGLUM02G19130 EPlOGLuG00000003128 OGLUM03G06060 OGLUM12G02050 OGLUM05G02350 OGLUM03G16550 OGLUM06G08990 OGLUM12G17490 OGLUM12G20530 OGLUM02G14660 OGLUM02G35860 OGLUM12G17260 OGLUM12G08310
OGLUM06G15620 OGLUM05G22010 OGLUM02G11640 OGLUM09G21140 EPlOGLuG00000000005 OGLUM01G00570 OGLUM03G11300 OGLUM11G11980 OGLUM01G20580 OGLUM02G00320 OGLUM01G35430 OGLUM11G10420 OGLUM10G01150 OGLUM01G34420 OGLUM03G04090 OGLUM10G13130 OGLUM11G04260 OGLUM01G36000 OGLUM03G12450 OGLUM03G39890 OGLUM01G32340 OGLUM12G14820 EPlOGLuG00000000409 OGLUM01G01180 OGLUM03G19450
OGLUM07G23220 EPlOGLuG00000003372 OGLUM03G12560 OGLUM07G15970 OGLUM10G08070 OGLUM05G00060 OGLUM01G45440 OGLUM02G01290 OGLUM02G04970 OGLUM01G46170 OGLUM11G06990 OGLUM05G04200 OGLUM07G20910 EPlOGLuG00000003526 OGLUM03G22070 OGLUM03G27090 OGLUM04G03590 OGLUM11G08470 OGLUM02G33440 OGLUM04G30060 OGLUM01G38960 OGLUM03G21250 OGLUM12G21860 EPlOGLuG00000003247 OGLUM07G11520
OGLUM02G06290 OGLUM02G15900 OGLUM07G05620 OGLUM11G21690 OGLUM01G50090 OGLUM01G10670 EPlOGLuG00000001026 OGLUM07G23260 OGLUM02G12970 OGLUM02G26260 OGLUM04G01830 OGLUM03G07870 OGLUM11G20120 EPlOGLuG00000000725 OGLUM11G18690 OGLUM03G40120 OGLUM03G08680 OGLUM01G15430 OGLUM02G39130 OGLUM03G41690 OGLUM02G17410 OGLUM09G09840 OGLUM07G24150 OGLUM05G28090 OGLUM08G19750
OGLUM03G09730 OGLUM01G01430 OGLUM05G16140 OGLUM07G03090 OGLUM08G22310 OGLUM04G09840 OGLUM01G45680 OGLUM03G36070 OGLUM09G15170 OGLUM12G03160 OGLUM08G00550 OGLUM11G22540 OGLUM08G03710 OGLUM11G07850 OGLUM06G23380 OGLUM11G11890 OGLUM07G18780 OGLUM01G47520 OGLUM06G00850 OGLUM01G22550 OGLUM08G12700 OGLUM01G27230 OGLUM07G03820 OGLUM08G00150 OGLUM08G25330
OGLUM07G11080 OGLUM02G32430 OGLUM10G19100 OGLUM09G07350 OGLUM11G01500 OGLUM10G03650 OGLUM06G17630 EPlOGLuG00000003257 OGLUM08G04120 OGLUM02G28520 EPlOGLuG00000000094 OGLUM06G28780 OGLUM07G13160 OGLUM05G13420 OGLUM04G18830 OGLUM03G19270 OGLUM03G35900 OGLUM05G01970 OGLUM05G13790 OGLUM05G18930 OGLUM05G13500 OGLUM05G10980 EPlOGLuG00000000091 OGLUM04G08360 OGLUM08G24920
OGLUM11G06790 OGLUM10G03440 OGLUM05G27180 OGLUM12G18500 EPlOGLuG00000002388 EPlOGLuG00000002263 OGLUM08G15280 OGLUM03G41350 OGLUM06G17360 OGLUM02G34680 OGLUM11G06630 OGLUM08G05390 OGLUM04G01940 OGLUM02G16210 OGLUM08G14730 OGLUM01G22440 EPlOGLuG00000000007 EPlOGLuG00000000291 OGLUM03G41300 OGLUM12G06450 OGLUM08G17530 OGLUM02G37250 OGLUM09G00210 OGLUM12G20550 OGLUM04G19980
OGLUM06G01980 OGLUM01G35900 OGLUM01G00290 OGLUM03G13700 OGLUM10G10410 OGLUM03G24450 OGLUM02G22260 OGLUM03G18840 OGLUM11G04220 OGLUM01G46570 OGLUM03G20560 OGLUM05G18870 OGLUM08G22130 OGLUM01G21140 OGLUM10G11160 OGLUM03G40910 OGLUM08G17190 OGLUM04G01280 OGLUM07G11260 OGLUM06G05030 OGLUM12G18510 OGLUM10G15700 EPlOGLuG00000001143 OGLUM04G19070 OGLUM01G06440
OGLUM09G08200 OGLUM12G02640 OGLUM07G21640 OGLUM08G04550 OGLUM06G27970 OGLUM05G07790 OGLUM11G22060 OGLUM05G02820 EPlOGLuG00000001083 OGLUM03G36800 OGLUM01G44800 OGLUM01G05620 OGLUM08G10480 OGLUM03G09640 OGLUM08G10290 OGLUM08G08090 OGLUM06G15690 OGLUM08G25290 OGLUM03G34030 OGLUM02G24920 EPlOGLuG00000001379 OGLUM07G26440 OGLUM08G01110 OGLUM06G09180 OGLUM03G19850
OGLUM11G01480 OGLUM08G17590 OGLUM10G10200 OGLUM03G23580 EPlOGLuG00000000846 OGLUM07G06170 OGLUM06G28290 OGLUM01G16490 EPlOGLuG00000000174 OGLUM07G03800 OGLUM08G22110 OGLUM02G31940 OGLUM07G18680 OGLUM05G25790 OGLUM08G23770 OGLUM11G01440 OGLUM03G00560 OGLUM03G16220 OGLUM09G08660 EPlOGLuG00000003248 OGLUM03G39400 OGLUM05G26960 OGLUM08G00430 OGLUM04G28580 OGLUM01G07080
OGLUM01G49620 OGLUM11G21460 OGLUM07G16560 OGLUM10G03800 OGLUM06G04210 OGLUM10G00220 EPlOGLuG00000003364 OGLUM02G20090 OGLUM05G05890 OGLUM04G24250 OGLUM05G09490 OGLUM10G05890 OGLUM01G00940 OGLUM03G24590 OGLUM01G28360 OGLUM07G22790 OGLUM07G04640 OGLUM01G02860 OGLUM08G24240 OGLUM04G05140 OGLUM10G07550 OGLUM01G12160 OGLUM08G12120 OGLUM12G18430 OGLUM05G03350
EPlOGLuG00000002008 OGLUM08G22330 EPlOGLuG00000002282 EPlOGLuG00000000570 OGLUM06G26780 OGLUM09G20730 OGLUM02G12940 OGLUM06G18120 OGLUM12G15400 OGLUM10G00990 OGLUM03G08730 OGLUM10G06660 OGLUM06G27600 OGLUM02G32540 OGLUM12G17710 EPlOGLuG00000002497 OGLUM06G24950 OGLUM07G25650 OGLUM10G08640 OGLUM11G08240 EPlOGLuG00000001356 OGLUM11G07940 OGLUM09G10940 OGLUM05G15760 OGLUM02G10560
OGLUM06G06810 OGLUM01G00630 OGLUM12G10920 OGLUM09G00390 OGLUM09G09540 OGLUM08G03760 OGLUM07G22680 OGLUM01G07510 OGLUM06G04170 OGLUM02G31120 OGLUM12G06680 OGLUM01G22340 EPlOGLuG00000003262 OGLUM12G17960 OGLUM09G20780 OGLUM01G48240 OGLUM02G20450 OGLUM11G08580 OGLUM11G16740 OGLUM07G02690 OGLUM04G16180 OGLUM12G16810 OGLUM01G34240 OGLUM03G08010 OGLUM12G10680
OGLUM03G40720 OGLUM06G00820 EPlOGLuG00000003268 EPlOGLuG00000001952 OGLUM02G28510 OGLUM05G20620 OGLUM12G00110 OGLUM02G16470 OGLUM01G48530 OGLUM10G04420 OGLUM01G06630 OGLUM03G38670 OGLUM04G09470 OGLUM05G26770 OGLUM01G29250 OGLUM01G08560 OGLUM01G39390 OGLUM04G24200 OGLUM11G11500 OGLUM01G00030 OGLUM02G25860 OGLUM01G16090 OGLUM06G04180 OGLUM06G07240 OGLUM06G18150
OGLUM10G12760 OGLUM12G02590 OGLUM07G00540 OGLUM10G13640 OGLUM07G09380 OGLUM08G09350 OGLUM02G30630 OGLUM02G17010 OGLUM05G16100 OGLUM05G04570 OGLUM01G15370 OGLUM09G02590 OGLUM10G18760 OGLUM08G22950 OGLUM05G05140 OGLUM02G29920 OGLUM10G18670 OGLUM03G08600 OGLUM02G18920 OGLUM10G04760 OGLUM01G46980 OGLUM12G04180 OGLUM02G34370 OGLUM05G19050 OGLUM04G09710
OGLUM03G41520 OGLUM12G11290 OGLUM11G16700 OGLUM01G46510 OGLUM03G03600 EPlOGLuG00000000922 EPlOGLuG00000000841 OGLUM08G12860 OGLUM09G16600 OGLUM02G20980 OGLUM08G20790 OGLUM02G32420 OGLUM03G22140 OGLUM03G21390 OGLUM03G20530 OGLUM12G03750 OGLUM07G10040 OGLUM03G17670 OGLUM06G17380 OGLUM07G11290 OGLUM11G00250 OGLUM05G04330 OGLUM12G18310 OGLUM02G22300 OGLUM10G01540
OGLUM09G19830 OGLUM05G18260 OGLUM01G00560 OGLUM01G13100 OGLUM01G40930 OGLUM11G16120 OGLUM09G16670 OGLUM08G01570 OGLUM04G26030 OGLUM12G01730 OGLUM12G03660 OGLUM01G18450 OGLUM05G03990 OGLUM07G07200 EPlOGLuG00000003217 OGLUM01G42220 EPlOGLuG00000000923 OGLUM04G02030 OGLUM06G07580 OGLUM01G48320 OGLUM01G28530 OGLUM06G11040 OGLUM11G03770 OGLUM03G11000 OGLUM11G19660
OGLUM01G00610 OGLUM06G04120 OGLUM02G31210 OGLUM01G08380 OGLUM05G11550 OGLUM11G21640 OGLUM08G02370 OGLUM04G28560 OGLUM12G10870 OGLUM01G11980 OGLUM05G21940 OGLUM05G12560 OGLUM05G23740 OGLUM07G15990 OGLUM06G20060 OGLUM11G14880 OGLUM08G18820 OGLUM04G06740 OGLUM03G35170 OGLUM10G09520 OGLUM03G10330 OGLUM04G03220 OGLUM04G02100 OGLUM12G15370 OGLUM12G19920
OGLUM04G12260 OGLUM01G29020 OGLUM01G04290 EPlOGLuG00000003341 OGLUM04G01460 OGLUM08G22410 OGLUM07G21040 OGLUM05G13710 OGLUM12G18440 OGLUM10G03690 OGLUM02G10340 OGLUM09G12670 OGLUM01G42970 OGLUM01G28390 OGLUM05G03450 OGLUM03G36470 OGLUM02G00700 EPlOGLuG00000000454 OGLUM06G22710 OGLUM11G10020 OGLUM03G00540 EPlOGLuG00000003455 OGLUM02G15150 OGLUM04G10130 OGLUM01G40230
OGLUM04G15540 OGLUM01G22330 OGLUM10G07460 EPlOGLuG00000001856 OGLUM04G01720 OGLUM06G20140 OGLUM05G24820 OGLUM01G22400 OGLUM06G16220 OGLUM10G07210 OGLUM01G30970 OGLUM11G18130 EPlOGLuG00000002125 OGLUM01G06000 OGLUM01G30570 OGLUM01G20800 OGLUM10G00730 OGLUM06G13630 OGLUM01G46720 OGLUM05G04370 OGLUM11G02990 OGLUM07G00710 OGLUM12G10020 OGLUM01G01330 OGLUM06G28490
OGLUM03G26080 OGLUM02G15240 OGLUM03G32630 OGLUM12G06700 OGLUM01G49270 EPlOGLuG00000002293 OGLUM02G22210 OGLUM01G13500 OGLUM06G25900 OGLUM03G36830 OGLUM05G00080 OGLUM06G27840 OGLUM06G13610 OGLUM02G09400 OGLUM09G03420 OGLUM09G02620 OGLUM01G13930 OGLUM03G29580 OGLUM02G01460 OGLUM02G12850 OGLUM07G23470 OGLUM04G10910 OGLUM12G21810 OGLUM08G08180 OGLUM02G31570
OGLUM04G21120 OGLUM05G03710 OGLUM06G19100 OGLUM07G05280 OGLUM10G07090 OGLUM07G05690 OGLUM04G22040 EPlOGLuG00000000942 OGLUM04G16730 EPlOGLuG00000003315 OGLUM05G13180 OGLUM09G18530 OGLUM11G22970 OGLUM01G43670 OGLUM06G00140 OGLUM01G40190 OGLUM03G16100 OGLUM05G06820 OGLUM02G11150 OGLUM07G20460 OGLUM07G06860 EPlOGLuG00000003194 OGLUM12G02800 EPlOGLuG00000003545 OGLUM09G03760
OGLUM06G04750 OGLUM07G23170 OGLUM12G16780 OGLUM04G15830 OGLUM09G11250 OGLUM10G10290 OGLUM03G16440 OGLUM04G28030 OGLUM09G08850 OGLUM01G03100 OGLUM12G04330 OGLUM03G12110 OGLUM02G17710 OGLUM02G23320 OGLUM09G15360 OGLUM01G12410 OGLUM05G13220 OGLUM05G13630 EPlOGLuG00000001228 EPlOGLuG00000003258 OGLUM04G04240 OGLUM03G33980 OGLUM08G01670 OGLUM02G02260 OGLUM01G18130
OGLUM06G15180 OGLUM01G04940 OGLUM09G04590 OGLUM07G00770 OGLUM09G20760 OGLUM06G25220 OGLUM05G22620 OGLUM05G13540 OGLUM04G29030 OGLUM08G23880 OGLUM04G16670 OGLUM04G27160 OGLUM07G16710 OGLUM03G38130 OGLUM02G22010 OGLUM12G12640 OGLUM08G04340 EPlOGLuG00000002409 OGLUM10G07970 OGLUM12G07630 OGLUM02G30010 OGLUM05G01150 EPlOGLuG00000002055 OGLUM01G17710 OGLUM08G24740
OGLUM12G21040 OGLUM02G25270 OGLUM03G28680 OGLUM10G15450 OGLUM03G27170 OGLUM01G31420 OGLUM01G14500 OGLUM09G20750 OGLUM06G28120 OGLUM01G30910 OGLUM08G12050 OGLUM06G12490 OGLUM05G26440 OGLUM01G01500 OGLUM07G13520 EPlOGLuG00000002347 OGLUM08G09090 OGLUM05G02370 OGLUM03G14110 EPlOGLuG00000000592 OGLUM04G30790 OGLUM06G16150 OGLUM07G04940 OGLUM05G10800 OGLUM12G01740
OGLUM09G03180 OGLUM09G21270 OGLUM12G15440 OGLUM01G25630 OGLUM10G10350 OGLUM09G06070 OGLUM08G12770 OGLUM07G02680 OGLUM01G49240 OGLUM10G14210 OGLUM10G08710 OGLUM02G22810 OGLUM09G14070 OGLUM07G22180 OGLUM04G01120 OGLUM11G12370 OGLUM04G30710 OGLUM11G06170 OGLUM11G08750 OGLUM04G28140 OGLUM04G11830 OGLUM08G08220 OGLUM08G11300 OGLUM08G13880 OGLUM10G05400
OGLUM09G20890 OGLUM06G17680 OGLUM05G24910 OGLUM02G20940 OGLUM02G16140 OGLUM04G29540 OGLUM04G14380 OGLUM12G02540 OGLUM04G13470 OGLUM04G13170 OGLUM02G00250 OGLUM11G12380 OGLUM08G12240 OGLUM10G13110 OGLUM08G20710 OGLUM08G11480 OGLUM07G13120 OGLUM05G26120 OGLUM05G05460 OGLUM02G00810 OGLUM01G27490 OGLUM03G40140 OGLUM10G17490 OGLUM10G01470 OGLUM05G09940
OGLUM09G02900 OGLUM02G10090 OGLUM10G09050 OGLUM03G14950 OGLUM10G12730 OGLUM11G14640 OGLUM03G14900 OGLUM11G11370 OGLUM11G22630 OGLUM06G22290 OGLUM12G03210 OGLUM05G14930 OGLUM07G02430 OGLUM03G23910 OGLUM09G03300 OGLUM06G03770 OGLUM09G03220 OGLUM03G33180 OGLUM03G31290 EPlOGLuG00000000926 OGLUM05G09590 OGLUM03G27320 OGLUM01G41110 OGLUM02G11870 OGLUM01G44390
OGLUM11G20580 OGLUM12G11720 OGLUM08G02240 OGLUM12G16210 OGLUM09G18760 OGLUM06G08270 OGLUM05G02390 OGLUM07G01460 OGLUM08G00940 OGLUM02G39250 OGLUM05G20910 OGLUM04G03010 OGLUM05G15190 OGLUM12G07180 OGLUM11G15760 OGLUM01G16630 OGLUM07G14570 OGLUM02G02080 OGLUM10G00960 OGLUM09G09670 OGLUM03G38310 OGLUM06G29470 OGLUM05G20860 OGLUM08G11340 OGLUM12G08230
OGLUM11G08890 EPlOGLuG00000003272 OGLUM03G04980 OGLUM06G25810 OGLUM10G15630 OGLUM11G00690 OGLUM05G07030 OGLUM03G01510 OGLUM01G48880 OGLUM09G07340 OGLUM04G12220 OGLUM08G11810 OGLUM01G35120 OGLUM07G27300 OGLUM11G20010 OGLUM11G11460 OGLUM07G21390 OGLUM11G20190 OGLUM07G25920 OGLUM04G05430 OGLUM03G21830 OGLUM01G29450 OGLUM03G36460 OGLUM08G14090 OGLUM03G26690
OGLUM06G13840 OGLUM10G07060 OGLUM01G00300 OGLUM06G29000 OGLUM01G31790 OGLUM02G07260 OGLUM05G28220 OGLUM05G02870 OGLUM11G06750 OGLUM02G01080 OGLUM11G13920 OGLUM03G35880 OGLUM01G16780 EPlOGLuG00000000377 OGLUM08G10670 OGLUM05G04810 OGLUM05G23550 OGLUM03G32640 OGLUM06G04240 OGLUM08G25320 OGLUM11G14330 OGLUM08G11540 OGLUM04G25150 OGLUM06G14130 OGLUM09G20370
EPlOGLuG00000000976 OGLUM11G22670 OGLUM12G20170 OGLUM11G12940 OGLUM11G05770 OGLUM03G36030 OGLUM04G24880 OGLUM03G33520 OGLUM08G20430 OGLUM03G10250 OGLUM05G28170 OGLUM12G01820 OGLUM04G21100 OGLUM04G15010 OGLUM03G28080 OGLUM03G25330 OGLUM01G09020 OGLUM07G06520 OGLUM03G02530 OGLUM06G16000 OGLUM07G04120 OGLUM11G03360 OGLUM03G21570 OGLUM08G01480 OGLUM09G15180
OGLUM06G05770 OGLUM01G01580 OGLUM06G21270 OGLUM08G04210 OGLUM05G25580 OGLUM02G24640 OGLUM06G07800 OGLUM03G33790 OGLUM03G25930 OGLUM11G01410 OGLUM01G46520 OGLUM04G24520 OGLUM08G08840 OGLUM02G10050 OGLUM06G18590 OGLUM05G00560 OGLUM05G28980 OGLUM01G19760 OGLUM03G12550 OGLUM10G04500 OGLUM02G07340 OGLUM05G05480 OGLUM07G23320 OGLUM04G17740 OGLUM08G09240
OGLUM06G10720 OGLUM06G05040 OGLUM12G05760 OGLUM04G30540 OGLUM10G19090 OGLUM11G04050 OGLUM05G15050 OGLUM08G00320 OGLUM12G20190 OGLUM11G09280 EPlOGLuG00000000738 OGLUM01G35910 OGLUM07G18210 OGLUM02G09170 OGLUM07G22940 OGLUM12G05980 OGLUM10G03640 OGLUM03G15480 OGLUM04G09950 OGLUM05G25730 OGLUM08G05270 OGLUM06G05830 OGLUM11G00720 OGLUM07G07110 OGLUM01G30720
OGLUM04G10220 OGLUM02G32580 OGLUM12G00160 OGLUM10G08260 OGLUM11G03060 OGLUM11G00630 OGLUM04G15470 OGLUM12G19630 OGLUM01G44930 OGLUM05G13330 OGLUM07G04390 OGLUM02G35620 OGLUM07G14210 OGLUM04G07270 OGLUM01G41650 OGLUM01G07580 OGLUM09G01910 OGLUM10G15710 OGLUM05G11620 OGLUM02G35170 OGLUM02G03550 OGLUM02G32090 OGLUM01G32520 OGLUM03G19570 OGLUM07G16540
OGLUM11G06870 OGLUM05G07820 OGLUM03G35580 OGLUM03G18410 OGLUM04G12110 OGLUM02G22610 OGLUM01G05840 OGLUM03G26680 OGLUM01G41920 OGLUM05G27040 EPlOGLuG00000001968 OGLUM01G27060 OGLUM05G25590 OGLUM01G13430 OGLUM04G20280 OGLUM03G10550 EPlOGLuG00000002952 OGLUM11G01230 OGLUM01G03450 OGLUM10G11000 OGLUM08G01080 OGLUM01G49630 OGLUM01G27040 OGLUM08G11100 OGLUM05G02380
OGLUM03G12270 OGLUM07G09040 OGLUM11G09070 OGLUM01G31980 OGLUM07G11210 OGLUM08G01740 OGLUM01G09470 OGLUM12G15590 OGLUM12G04580 OGLUM10G19620 OGLUM05G25280 OGLUM03G23740 OGLUM06G16530 OGLUM02G15870 OGLUM10G03610 OGLUM05G13200 OGLUM10G14550 OGLUM06G18030 OGLUM03G17030 OGLUM03G12780 OGLUM06G03080 OGLUM02G13540 OGLUM06G20260 EPlOGLuG00000003541 OGLUM12G08340
OGLUM12G15230 OGLUM02G07350 OGLUM03G22760 OGLUM02G17380 OGLUM01G23690 OGLUM06G09350 OGLUM03G38950 OGLUM12G13830 OGLUM05G10890 OGLUM12G03350 OGLUM05G14800 OGLUM01G42580 OGLUM03G22300 OGLUM03G35090 OGLUM10G12940 OGLUM02G36270 OGLUM11G05600 OGLUM11G20740 OGLUM07G25870 OGLUM02G30750 OGLUM05G22420 OGLUM11G09220 OGLUM12G09830 OGLUM07G01300 OGLUM06G21910
OGLUM03G28810 OGLUM01G12870 OGLUM06G20310 OGLUM12G20240 OGLUM02G39520 OGLUM03G35860 OGLUM11G00730 OGLUM01G01250 OGLUM06G00530 OGLUM12G05670 EPlOGLuG00000002095 OGLUM05G01350 OGLUM11G20140 OGLUM02G33930 OGLUM05G12580 OGLUM03G04820 OGLUM07G13040 OGLUM12G10180 OGLUM06G19150 OGLUM09G12490 OGLUM10G03210 OGLUM03G32730 OGLUM05G22610 OGLUM01G10560 OGLUM06G10060
OGLUM07G12160 OGLUM02G24110 OGLUM06G01150 OGLUM10G02640 OGLUM05G14890 OGLUM04G06140 OGLUM08G22500 OGLUM12G10250 OGLUM02G04780 OGLUM05G15100 OGLUM01G45180 OGLUM07G17450 OGLUM03G19020 OGLUM12G01060 EPlOGLuG00000001010 OGLUM01G03290 OGLUM05G19700 OGLUM04G22680 OGLUM12G05330 OGLUM02G09890 OGLUM04G07800 OGLUM01G22620 OGLUM08G13530 OGLUM02G11270 OGLUM03G15100
OGLUM01G38700 OGLUM08G10200 OGLUM05G28150 OGLUM07G16370 OGLUM02G29470 OGLUM02G15130 EPlOGLuG00000002448 OGLUM05G03230 OGLUM06G23110 OGLUM02G15420 OGLUM06G25030 OGLUM08G11270 EPlOGLuG00000000920 OGLUM03G10950 OGLUM02G00610 EPlOGLuG00000003249 OGLUM03G16830 OGLUM03G15690 OGLUM03G30330 OGLUM01G37370 OGLUM10G12550 OGLUM02G05250 OGLUM05G12860 OGLUM07G14360 OGLUM01G00480
OGLUM06G25210 OGLUM11G20050 OGLUM04G09640 OGLUM02G13300 OGLUM05G26940 OGLUM11G06800 OGLUM05G04300 OGLUM05G06070 OGLUM11G08540 OGLUM04G09770 OGLUM08G01780 OGLUM07G08250 EPlOGLuG00000003015 OGLUM02G38720 OGLUM10G15120 OGLUM11G18300 OGLUM09G13210 OGLUM01G24110 OGLUM01G16310 EPlOGLuG00000003275 OGLUM05G00260 OGLUM06G18320 OGLUM08G14700 OGLUM06G03610 OGLUM08G18000
OGLUM03G15250 OGLUM09G04610 OGLUM07G21580 EPlOGLuG00000000084 OGLUM03G38400 OGLUM06G24690 OGLUM12G19930 OGLUM06G13470 OGLUM04G27840 OGLUM07G03620 OGLUM09G05220 OGLUM07G14470 EPlOGLuG00000000996 OGLUM06G17240 OGLUM09G01110 OGLUM09G20030 EPlOGLuG00000003124 OGLUM03G32250 OGLUM01G22410 OGLUM11G16480 OGLUM07G03010 EPlOGLuG00000002691 OGLUM06G20600 OGLUM06G27740 OGLUM02G29120
OGLUM10G07190 OGLUM11G00270 OGLUM08G01610 OGLUM03G40100 OGLUM03G41700 OGLUM11G19100 OGLUM07G25930 EPlOGLuG00000002592 OGLUM01G15560 OGLUM06G29350 OGLUM01G01260 OGLUM02G12630 OGLUM05G07270 OGLUM06G23440 OGLUM03G37550 OGLUM03G41570 OGLUM05G07430 OGLUM08G25110 OGLUM01G35870 OGLUM08G20260 EPlOGLuG00000000092 EPlOGLuG00000003204 EPlOGLuG00000003468 OGLUM09G17720 OGLUM11G04240
EPlOGLuG00000002077 OGLUM04G04870 OGLUM02G11470 OGLUM10G18470 OGLUM04G11420 EPlOGLuG00000002975 OGLUM11G04670 OGLUM08G12030 OGLUM11G11180 EPlOGLuG00000000762 OGLUM02G10640 OGLUM09G01860 OGLUM12G21280 OGLUM05G20350 OGLUM02G01180 OGLUM12G18800 OGLUM02G01360 OGLUM08G16310 OGLUM01G46160 OGLUM08G09660 OGLUM03G39340 OGLUM11G19760 OGLUM11G15330 OGLUM01G32310 OGLUM08G25270
EPlOGLuG00000001819 EPlOGLuG00000001681 EPlOGLuG00000000103 OGLUM11G15060 OGLUM02G14570 OGLUM03G28520 OGLUM06G09800 OGLUM01G44690 OGLUM01G26190 OGLUM09G18350 OGLUM03G23190 OGLUM01G43020 OGLUM11G04760 OGLUM12G00880 OGLUM10G19110 OGLUM03G37500 OGLUM02G19220 OGLUM03G23690 OGLUM08G19920 OGLUM01G00060 OGLUM03G05120 OGLUM02G02010 OGLUM12G11460 OGLUM02G33180 OGLUM08G14010
OGLUM06G05720 OGLUM02G02580 OGLUM05G17030 OGLUM01G14760 OGLUM01G37460 OGLUM01G47690 OGLUM05G05290 OGLUM10G14080 EPlOGLuG00000000843 OGLUM06G12510 OGLUM11G01240 OGLUM05G01580 OGLUM02G16680 OGLUM12G11220 OGLUM12G08430 OGLUM07G23500 OGLUM10G01840 OGLUM11G17390 OGLUM05G13000 OGLUM12G00240 OGLUM02G05200 OGLUM05G16730 OGLUM03G25410 OGLUM01G00760 OGLUM07G22060
OGLUM06G25140 EPlOGLuG00000001180 OGLUM12G02950 OGLUM05G20940 OGLUM10G13610 OGLUM05G01870 OGLUM09G00470 OGLUM11G02510 OGLUM02G09560 OGLUM01G01190 OGLUM03G41060 OGLUM03G02910 OGLUM07G05630 OGLUM02G15660 OGLUM10G07180 OGLUM04G26040 OGLUM01G46940 OGLUM12G02370 OGLUM06G24920 OGLUM10G11080 OGLUM01G25950 OGLUM01G46040 OGLUM11G06350 OGLUM07G01170 OGLUM03G02310
OGLUM08G12680 OGLUM05G21000 OGLUM12G03910 OGLUM05G01900 OGLUM02G17700 OGLUM02G09000 OGLUM01G00400 OGLUM04G23880 EPlOGLuG00000000946 OGLUM01G22310 OGLUM04G20930 OGLUM12G06710 OGLUM08G03510 OGLUM07G05770 OGLUM03G01670 OGLUM06G13720 OGLUM04G17190 OGLUM06G26060 EPlOGLuG00000000990 OGLUM01G29110 OGLUM01G18360 OGLUM07G20110 OGLUM01G33510 OGLUM02G38690 OGLUM03G21930
OGLUM05G10930 OGLUM08G21100 OGLUM12G20880 OGLUM06G12480 OGLUM12G11990 OGLUM09G12420 OGLUM11G00920 OGLUM03G28070 OGLUM06G17550 OGLUM09G19600 OGLUM09G07300 OGLUM07G16950 OGLUM07G07120 OGLUM11G07620 OGLUM06G24210 OGLUM10G05850 OGLUM05G08900 OGLUM05G00340 OGLUM02G17920 OGLUM09G19750 OGLUM04G05080 OGLUM06G27920 OGLUM03G33660 OGLUM11G03000 OGLUM03G21420
OGLUM08G05210 OGLUM05G06080 OGLUM05G09100 OGLUM01G11310 OGLUM01G16510 OGLUM08G00130 OGLUM12G05510 OGLUM09G09570 OGLUM07G13730 OGLUM07G26020 OGLUM06G21260 OGLUM07G10000 OGLUM08G16900 OGLUM02G06770 OGLUM01G48640 OGLUM05G26450 OGLUM12G01790 OGLUM04G28670 OGLUM02G10170 OGLUM11G10300 OGLUM08G00140 OGLUM02G21290 OGLUM04G16620 OGLUM07G03600 OGLUM02G14650
OGLUM06G11940 OGLUM02G14180 OGLUM01G35840 OGLUM04G12700 OGLUM11G21620 OGLUM07G00210 OGLUM02G37470 OGLUM08G00490 OGLUM05G23330 OGLUM07G02990 OGLUM02G18770 EPlOGLuG00000002665 OGLUM04G08760 OGLUM02G04410 OGLUM02G00110 OGLUM12G04670 OGLUM09G04460 OGLUM05G07290 OGLUM01G00190 OGLUM03G39210 OGLUM04G19500 EPlOGLuG00000002233 OGLUM05G07220 OGLUM02G31060 OGLUM07G25580
OGLUM12G22080 OGLUM11G16780 OGLUM09G08570 OGLUM11G16770 OGLUM04G10830 OGLUM11G07050 OGLUM09G07370 OGLUM03G41540 OGLUM07G15550 OGLUM05G25270 OGLUM10G09250 OGLUM06G17570 EPlOGLuG00000003299 OGLUM07G04950 OGLUM05G22600 OGLUM10G10020 EPlOGLuG00000002494 OGLUM01G19690 OGLUM04G10880 OGLUM03G37220 OGLUM01G31660 OGLUM07G16920 OGLUM12G21750 OGLUM03G18120 OGLUM01G46220
OGLUM03G28370 OGLUM10G00110 EPlOGLuG00000003125 OGLUM07G13560 OGLUM07G25340 OGLUM12G01680 OGLUM11G21660 OGLUM12G15740 OGLUM08G14850 OGLUM09G09260 OGLUM11G08090 OGLUM06G15780 OGLUM04G03020 OGLUM07G11270 OGLUM10G03940 OGLUM07G18070 OGLUM09G01240 OGLUM08G03490 OGLUM06G24760 OGLUM10G11320 OGLUM05G25870 OGLUM01G28020 OGLUM01G06490 OGLUM04G07380 EPlOGLuG00000003216
OGLUM05G09180 OGLUM10G00800 OGLUM12G19170 OGLUM02G35630 OGLUM11G07700 OGLUM02G22600 OGLUM06G18630 OGLUM11G02210 OGLUM12G15110 OGLUM12G03640 OGLUM12G02120 OGLUM10G06030 OGLUM01G16100 OGLUM08G07390 OGLUM03G20030 OGLUM10G07470 OGLUM02G27510 OGLUM12G16430 EPlOGLuG00000002883 OGLUM05G08600 OGLUM07G04270 OGLUM02G13770 OGLUM10G03220 OGLUM05G13990 OGLUM05G16430
OGLUM03G38170 OGLUM03G41100 OGLUM06G20930 OGLUM06G22100 OGLUM06G12580 OGLUM02G03950 OGLUM04G00160 OGLUM06G07630 OGLUM03G09800 OGLUM05G25810 OGLUM08G19200 OGLUM02G38390 OGLUM01G24600 OGLUM07G13340 OGLUM05G07850 OGLUM01G49500 OGLUM03G41000 OGLUM10G09410 OGLUM04G09860 OGLUM03G28340 OGLUM09G19020 OGLUM03G10780 OGLUM06G19950 OGLUM09G01100 OGLUM06G08490
OGLUM06G28280 EPlOGLuG00000000840 OGLUM06G29360 OGLUM03G41390 EPlOGLuG00000000012 OGLUM02G20730 OGLUM11G00300 OGLUM11G10170 OGLUM01G14030 OGLUM11G07890 OGLUM04G26130 OGLUM06G19430 OGLUM06G02230 OGLUM06G26460 OGLUM06G00510 OGLUM02G24720 OGLUM05G26970 OGLUM08G02820 OGLUM09G11560 OGLUM08G02470 OGLUM01G00230 OGLUM08G14520 OGLUM06G19830 OGLUM04G29750 OGLUM06G00710
OGLUM03G26130 OGLUM03G22870 OGLUM09G11590 OGLUM11G07800 OGLUM08G04440 OGLUM06G22610 OGLUM08G05020 EPlOGLuG00000000430 OGLUM08G01580 OGLUM12G12120 OGLUM06G20750 OGLUM11G15080 OGLUM05G01010 OGLUM11G21140 OGLUM09G01730 OGLUM12G21530 OGLUM03G25900 EPlOGLuG00000001079 OGLUM07G15310 EPlOGLuG00000003120 OGLUM01G11140 EPlOGLuG00000002434 OGLUM12G09860 EPlOGLuG00000003020 OGLUM07G18930
OGLUM11G03990 OGLUM01G24270 OGLUM04G07810 OGLUM11G21290 OGLUM07G17880 OGLUM10G08370 OGLUM04G03570 OGLUM03G36820 OGLUM01G27760
